Transport in Marinospirillum celere DSM 18438
Subsystem of EMBL GEMs Marinospirillum celere DSM 18438, a genome-scale metabolic model of Marinospirillum celere DSM 18438. It holds 38 reactions and 41 genes.
The model file names no subsystems; reactions are grouped by the subsystem or pathway that their identifiers have in BiGG, VMH, KEGG or MetaCyc, so a group may be only a fragment of its pathway.

1. Agmatine/putrescine antiporter (periplasm)
   Putrescine [cytosol] + Agmatine [periplasm] <=> Agmatine [cytosol] + Putrescine [periplasm]

2. Cadminum transport out via antiport
   Cadmium [cytosol] + H+ [extracellular space] + Potassium [extracellular space] => H+ [cytosol] + Potassium [cytosol] + Cadmium [extracellular space]

3. Copper export via ATPase, EC 3.6.3.4
   ATP [cytosol] + Cu2+ [cytosol] + H2O [cytosol] => ADP [cytosol] + H+ [cytosol] + Phosphate [cytosol] + Cu2+ [extracellular space]
   Genes: WP_091962452.1

4. Iron (II) transport via ABC system
   ATP [cytosol] + H2O [cytosol] + Fe2+ [extracellular space] => ADP [cytosol] + Fe2+ [cytosol] + H+ [cytosol] + Phosphate [cytosol]
   Genes: WP_091964208.1

5. Formate transport out via proton antiport
   Formate [cytosol] + H+ [extracellular space] => H+ [cytosol] + Formate [extracellular space]

6. D-fructose transport via PEP:Pyr PTS
   Phosphoenolpyruvate [cytosol] + D-Fructose [extracellular space] => D-Fructose 1-phosphate [cytosol] + Pyruvate [cytosol]
   Genes: WP_091960786.1

7. Glucose 1 phosphate transport via phosphate antiport
   2 Phosphate [cytosol] + D-Glucose 1-phosphate [extracellular space] => D-Glucose 1-phosphate [cytosol] + 2 Phosphate [extracellular space]

8. Glucose-6-phosphate transport via phosphate antiport
   2 Phosphate [cytosol] + D-Glucose 6-phosphate [extracellular space] => D-Glucose 6-phosphate [cytosol] + 2 Phosphate [extracellular space]

9. Glycine betaine transport via proton symport, reversible
   Glycine betaine [extracellular space] + H+ [extracellular space] <=> Glycine betaine [cytosol] + H+ [cytosol]
   Genes: WP_091960191.1 or WP_091964715.1

10. Hexadecanoate transport via proton symport
   H+ [periplasm] + Hexadecanoate (n-C16:0) [periplasm] => H+ [cytosol] + Hexadecanoate (n-C16:0) [cytosol]
   Genes: WP_091961257.1

11. Indoleacetaldehyde transport  extracellular
   Indole 3 acetaldehyde [cytosol] <=> Indole 3 acetaldehyde [extracellular space]

12. L isoleucine reversible transport via proton symport
   H+ [extracellular space] + L-Isoleucine [extracellular space] <=> H+ [cytosol] + L-Isoleucine [cytosol]
   Genes: WP_091958100.1 and WP_091958102.1

13. L leucine reversible transport via proton symport
   H+ [extracellular space] + L-Leucine [extracellular space] <=> H+ [cytosol] + L-Leucine [cytosol]
   Genes: WP_091958100.1 and WP_091958102.1

14. L lysine transport out via proton antiport reversible
   L-Lysine [cytosol] + H+ [extracellular space] => H+ [cytosol] + L-Lysine [extracellular space]
   Genes: WP_091957697.1

15. Malate transport via diffusion (periplasm to cytosol)
   H+ [periplasm] + L-Malate [periplasm] <=> H+ [cytosol] + L-Malate [cytosol]

16. MAN1P transport inout via proton symport
   H+ [extracellular space] + D-Mannose 1-phosphate [extracellular space] <=> H+ [cytosol] + D-Mannose 1-phosphate [cytosol]

17. MAN6P transport inout via proton symport
   H+ [extracellular space] + D-Mannose 6-phosphate [extracellular space] <=> H+ [cytosol] + D-Mannose 6-phosphate [cytosol]

18. L-methionine transport via ABC system
   ATP [cytosol] + H2O [cytosol] + L-Methionine [extracellular space] => ADP [cytosol] + H+ [cytosol] + L-Methionine [cytosol] + Phosphate [cytosol]
   Genes: WP_091957523.1 and WP_091957525.1 and WP_091959804.1

19. L methionine S oxide transport via ABC system
   ATP [cytosol] + H2O [cytosol] + L Methionine S oxide [extracellular space] => ADP [cytosol] + H+ [cytosol] + Phosphate [cytosol] + L Methionine S oxide [cytosol]
   Genes: WP_091957523.1 and WP_091957525.1 and WP_091959804.1

20. Magnesium transport in/out via permease (no H+)
   Magnesium [extracellular space] => Magnesium [cytosol]
   Genes: WP_091963457.1

21. NADH: quinone oxidoreductas, NQR-type
   4 H+ [cytosol] + Sodium [cytosol] + NADH [cytosol] + Ubiquinone-8 [cytosol] => NAD+ [cytosol] + Ubiquinol-8 [cytosol] + 3 H+ [periplasm] + Sodium [periplasm]
   Genes: WP_091958384.1 and WP_091958387.1 and WP_091958390.1 and WP_091958392.1 and WP_091958395.1 and WP_091958397.1

22. Sodium proton antiporter (H:NA is 2)
   Sodium [cytosol] + 2 H+ [extracellular space] => 2 H+ [cytosol] + Sodium [extracellular space]
   Genes: WP_091964226.1

23. Ammonia ireversible transport (periplasm)
   H+ [periplasm] + Ammonium [periplasm] => H+ [cytosol] + Ammonium [cytosol]
   Genes: WP_091959460.1 or WP_091963610.1

24. Nickel transport via ABC system, EC 3.6.3.24
   ATP [cytosol] + H2O [cytosol] + Nickel [extracellular space] => ADP [cytosol] + H+ [cytosol] + Nickel [cytosol] + Phosphate [cytosol]

25. O-antigen unit (O5) translocase
   H+ [periplasm] + Undecaprenyl diphosphate galactose-rhamnose-mannose-abequose-acetyl [cytosol] => H+ [cytosol] + Undecaprenyl diphosphate galactose-rhamnose-mannose-abequose-acetyl [periplasm]

26. O-antigen unit (O5) translocase
   Undecaprenyl diphosphate galactose-rhamnose-mannose-abequose-acetyl [periplasm] => Undecaprenyl diphosphate galactose-rhamnose-mannose-abequose-acetyl [extracellular space]

27. Octadecanoate transport via proton symport
   H+ [periplasm] + Octadecanoate (n-C18:0) [periplasm] => H+ [cytosol] + Octadecanoate (n-C18:0) [cytosol]
   Genes: WP_091958192.1

28. Octadecenoate transport via proton symport
   H+ [periplasm] + Octadecenoate (n-C18:1) [periplasm] => H+ [cytosol] + Octadecenoate (n-C18:1) [cytosol]
   Genes: WP_091958192.1

29. Phosphate transport in/out via three Na+ symporter
   3 Sodium [extracellular space] + Phosphate [extracellular space] => 3 Sodium [cytosol] + Phosphate [cytosol]
   Genes: WP_091959663.1

30. QUINtex
   Quinate [extracellular space] <=> Quinate [periplasm]

31. Ferredoxin:NAD oxidoreductase ( 2 protons traslocation)
   3 H+ [cytosol] + NAD+ [cytosol] + Ferredoxin (reduced form 4:2) [cytosol] => NADH [cytosol] + 2 H+ [extracellular space] + Ferredoxin (oxidized form 4:2) [cytosol]
   Genes: WP_091958647.1 and WP_091958650.1 and WP_091958652.1 and WP_091958655.1 and WP_091958658.1 and WP_091959866.1

32. Sulfate transport in via proton symport
   H+ [extracellular space] + Sulfate [extracellular space] => H+ [cytosol] + Sulfate [cytosol]
   Genes: WP_091962236.1 or WP_091962403.1 or WP_091962564.1

33. Sulfur diffusion
   Sulfur [extracellular space] <=> Sulfur [cytosol]
   Genes: none (spontaneous)

34. Sulfate transport via ABC system, EC 3.6.3.25
   ATP [cytosol] + H2O [cytosol] + Sulfate [extracellular space] => ADP [cytosol] + H+ [cytosol] + Phosphate [cytosol] + Sulfate [cytosol]
   Genes: WP_091962403.1 or (WP_091961198.1 and WP_091961201.1 and WP_091961204.1 and WP_091961207.1)

35. Thiamine transport via ABC system
   ATP [cytosol] + H2O [cytosol] + Thiamin [extracellular space] => ADP [cytosol] + H+ [cytosol] + Phosphate [cytosol] + Thiamin [cytosol]
   Genes: WP_091957533.1 and WP_091959807.1 and WP_091959810.1

36. Thiosulfate transport via ABC system, EC 3.6.3.25
   ATP [cytosol] + H2O [cytosol] + Thiosulfate [extracellular space] => ADP [cytosol] + H+ [cytosol] + Phosphate [cytosol] + Thiosulfate [cytosol]
   Genes: WP_091962403.1 or (WP_091961198.1 and WP_091961201.1 and WP_091961204.1 and WP_091961207.1)

37. Uracil transport in via proton symport
   H+ [extracellular space] + Uracil [extracellular space] => H+ [cytosol] + Uracil [cytosol]
   Genes: WP_091961190.1

38. L valine reversible transport via proton symport
   H+ [extracellular space] + L-Valine [extracellular space] <=> H+ [cytosol] + L-Valine [cytosol]
   Genes: WP_091958100.1 and WP_091958102.1

Genes: WP_091962452.1, WP_091964208.1, WP_091960786.1, WP_091960191.1, WP_091964715.1, WP_091961257.1, WP_091958100.1, WP_091958102.1, WP_091957697.1, WP_091957523.1, WP_091957525.1, WP_091959804.1, WP_091963457.1, WP_091958384.1, WP_091958387.1, WP_091958390.1, WP_091958392.1, WP_091958395.1, WP_091958397.1, WP_091964226.1, WP_091959460.1, WP_091963610.1, WP_091958192.1, WP_091959663.1, WP_091958647.1, WP_091958650.1, WP_091958652.1, WP_091958655.1, WP_091958658.1, WP_091959866.1, WP_091962236.1, WP_091962403.1, WP_091962564.1, WP_091961198.1, WP_091961201.1, WP_091961204.1, WP_091961207.1, WP_091957533.1, WP_091959807.1, WP_091959810.1, WP_091961190.1